Organism: Aegilops tauschii
Source: MapMan bin assignment (PLAZA 5.0)

Genes assigned to this bin (2):
- AET7Gv20648500
- AET4Gv20371900

MapMan bin: Cell cycle organisation > cell cycle control > regulation > key regulator (RBR)
Identifier: 13.1.2.2
Parent bin: Cell cycle organisation > cell cycle control > regulation
